One subsystem of 72557.38 (emmamglass/ProbioticsAndWomensHealth), a genome-scale metabolic model of Achromobacter ruhlandii: 24 reactions and 79 genes.
The model file names no subsystems; reactions are grouped by the subsystem or pathway that their identifiers have in BiGG, VMH, KEGG or MetaCyc, so a group may be only a fragment of its pathway.
The model names genes by KEGG entries, such as blat:WK25_08115. These are probably homologs, not this organism's own genes.

1. N-Benzoylglycine amidohydrolase, EC 3.5.1.32
   Hippurate + H2O ⇌ Glycine + Benzoate  (cytosol)
   Genes: blat:WK25_08115 or vap:Vapar_5224 or lne:FZC33_21185 or vbo:CKY39_32710 or buo:BRPE64_BCDS00200 or vam:C4F17_19400

2. 3-oxo-5,6-dehydrosuberyl-CoA thiolase, EC 2.3.1.16
   (5Z)-7-carboxy-3-oxohept-5-enoyl-CoA + CoA ⇌ 5-Carboxy-2-pentenoyl-CoA + Acetyl-CoA  (cytosol)
   Genes: adt:APT56_17645 or psuu:Psuf_027300 or adt:APT56_07785 or adt:APT56_04790

3. Succinyl-CoA:acetyl-CoA C-acyltransferase, EC 2.3.1.-, 2.3.1.16, 2.3.1.174
   Acetyl-CoA + Succinyl-CoA ⇌ 3-Oxoadipyl-CoA + CoA  (cytosol)
   Genes: adt:APT56_17610 or axo:NH44784_056361 or adt:APT56_20030

4. 3-Hydroxyadipyl-Coa Dehydrogenase, EC 1.1.1.157, 1.1.1.35
   (3S)-3-Hydroxyadipyl-CoA + NAD ⇌ 3-Oxoadipyl-CoA + NADH + H+  (cytosol)
   Genes: axn:AX27061_4355 or adt:APT56_02340 or adt:APT56_11085 or adt:APT56_25935

5. 2,3-Dehydroadipyl-Coa Hydratase, EC 4.2.1.17
   (3S)-3-Hydroxyadipyl-CoA ⇌ H2O + 5-Carboxy-2-pentenoyl-CoA  (cytosol)
   Genes: axn:AX27061_4355 or adt:APT56_02135 or serm:CLM71_14985 or axo:NH44784_053271 or mesp:C1M53_19125 or adt:APT56_20100 or lyg:C1N55_15560 or dex:HWD60_13890 or mcht:MCHIJ_42380 or adt:APT56_21315 or adt:APT56_02310 or adt:APT56_04710

6. 2-(1,2-Epoxy-1,2-Dihydrophenyl)Acetyl-Coa Isomerase, EC 5.3.3.18
   2-Oxepin-2(3H)-ylideneacetyl-CoA → 2-(1,2-Epoxy-1,2-dihydrophenyl)acetyl-CoA  (cytosol)
   Genes: adt:APT56_17645 or psuu:Psuf_027300 or adt:APT56_07785 or adt:APT56_04790

7. 2-hydroxy-6-ketononotrienedioate hydrolase, EC 3.7.1.-, 3.7.1.14
   2-Hydroxy-6-ketononatrienedioate + H2O → Oxopent-4-enoate + H+ + Fumarate  (cytosol)
   Genes: nev:NTE_00442 or scu:SCE1572_28500

8. 2-oxopent-4-enoate hydratase, EC 4.2.1.80
   Oxopent-4-enoate + H2O ⇌ 4-Hydroxy-2-oxovalerate  (cytosol)
   Genes: asw:CVS48_26020

9. 2-Hydroxy-6-Oxonona-2,4-Diene-1,9-Dioate Succinylhydrolase, EC 3.7.1.-, 3.7.1.14
   2-Hydroxy-6-oxonona-2,4-diene-1,9-dioate + H2O → Succinate + H+ + Oxopent-4-enoate  (cytosol)
   Genes: nev:NTE_00442 or scu:SCE1572_28500

10. 2-phenylacetamide amidohydrolase, EC 3.5.1.4
   2-Phenylacetamide + H2O + H+ ⇌ NH3 + PACT  (cytosol)
   Genes: adt:APT56_16490 or adt:APT56_16795 or adt:APT56_21530 or lxl:KDY119_03100 or adt:APT56_09010 or vei:Veis_0353 or lagg:B0E33_10030 or mvq:MYVA_1393

11. Phenylacetate-Coa Ligase, EC 6.2.1.30
   PACT + ATP + CoA → PPi + AMP + 2 H+ + Phenylacetyl-CoA  (cytosol)
   Genes: dov:DSCO28_35770 or adt:APT56_07795 or dba:Dbac_1405 or dalk:DSCA_28400 or dwd:DSCW_47150 or adt:APT56_26910 or hmi:soil367_10315

12. R09840, EC 3.1.2.-
   Phenylacetyl-CoA + H2O → 2-phenylacetate + CoA + H+  (cytosol)
   Genes: fsy:FsymDg_2907 or adt:APT56_07790 or cpra:CPter91_2368 or das:Daes_2439 or tra:Trad_1894

13. phenylacetyl-CoA:quinone oxidoreductase, EC 1.17.5.1
   2 Chinone + H2O + Phenylacetyl-CoA ⇌ Phenylglyoxylyl-CoA + 2 Quinol  (cytosol)
   Genes: tmz:Tmz1t_0198 or aza:AZKH_2905

14. phenylglyoxylyl-CoA hydrolase, EC 3.1.2.25
   H2O + Phenylglyoxylyl-CoA → Benzoylformate + CoA + H+  (cytosol)
   Genes: tmz:Tmz1t_0198 or aza:AZKH_2905

15. Phenylacetyl-Coa:Oxygen Oxidoreductase (1,2-Epoxidizing), EC 1.14.13.149
   NADPH + O2 + H+ + Phenylacetyl-CoA → H2O + NADP + 2-(1,2-Epoxy-1,2-dihydrophenyl)acetyl-CoA  (cytosol)
   Genes: adt:APT56_07770 or axo:NH44784_003271 or adt:APT56_07755 or adt:APT56_07775 or axo:NH44784_003281 or maur:BOH66_14705

16. Aldehyde Dehydrogenase (Phenylacetaldehyde, Nad), EC 1.2.1.39, 1.2.1.5
   alpha-Tolualdehyde + H2O + NAD ⇌ NADH + H+ + PACT  (cytosol)
   Genes: adt:APT56_09275

17. trans-Cinnamate,NADH:oxygen oxidoreductase (2,3-hydroxylating), EC 1.14.12.19
   (E)-Cinnamate + NADH + O2 + H+ → cis-3-(3-Carboxyethenyl)-3,5-cyclohexadiene-1,2-diol + NAD  (cytosol)
   Genes: adt:APT56_13975 or rub:GBA63_09830 or acip:CBP36_20885

18. 3-phenylpropanoate,NADH:oxygen oxidoreductase (2,3-hydroxylating), EC 1.14.12.19
   Phenylpropanoate + NADH + O2 + H+ → cis-3-(3-carboxyethyl)-3,5-cyclohexadiene-1,2-diol + NAD  (cytosol)
   Genes: adt:APT56_13975 or rub:GBA63_09830 or acip:CBP36_20885

19. Caffeoyl-CoA O-methyltransferase, EC 2.1.1.104
   Caffeoyl-CoA + S-Adenosyl-L-methionine ⇌ Feruloyl-CoA + S-Adenosyl-homocysteine + H+  (cytosol)
   Genes: cwo:Cwoe_3051 or sld:T261_05920

20. 3-(3-Hydroxyphenyl)Propanoate,Nadh:Oxygen Oxidoreductase (2-Hydroxylating), EC 1.14.13.127
   Dihydro-3-coumaric acid + NADH + O2 + H+ → 2,3-Dihydroxyphenylpropanoate + H2O + NAD  (cytosol)
   Genes: adt:APT56_04615 or cgd:CR3_4109 or adt:APT56_24535

21. (2E)-3-(3-Hydroxyphenyl)Prop-2-Enoate,Nadh:Oxygen Oxidoreductase (2-Hydroxylating), EC 1.14.13.127
   3-Coumaric acid + NADH + O2 + H+ → 2,3-dihydroxicinnamic acid + H2O + NAD  (cytosol)
   Genes: adt:APT56_04615 or cgd:CR3_4109 or adt:APT56_24535

22. Phenylalanine Transaminase, EC 2.6.1.1, 2.6.1.5, 2.6.1.57
   Phenylpyruvate + L-Glutamate ⇌ L-Phenylalanine + 2-Oxoglutarate  (cytosol)
   Genes: halm:FCF25_00715 or cku:UL82_00420 or adt:APT56_13490 or adt:APT56_17710 or adt:APT56_03205 or adt:APT56_01220 or adt:APT56_09540 or adt:APT56_07550 or axo:NH44784_050391

23. D-Phenylalanine:2-oxoglutarate aminotransferase, EC 2.6.1.21
   D-Phenylalanine + 2-Oxoglutarate ⇌ Phenylpyruvate + D-Glutamate  (cytosol)
   Genes: adt:APT56_27280

24. Phenylpyruvate Dioxygenase, EC 1.13.11.27
   O2 + Phenylpyruvate → 2-Hydroxyphenylacetate + CO2  (cytosol)
   Genes: adt:APT56_04230

Genes: halm:FCF25_00715, cku:UL82_00420, adt:APT56_13490, adt:APT56_17710, adt:APT56_03205, adt:APT56_01220, adt:APT56_09540, adt:APT56_07550, axo:NH44784_050391, blat:WK25_08115, vap:Vapar_5224, lne:FZC33_21185, vbo:CKY39_32710, buo:BRPE64_BCDS00200, vam:C4F17_19400, adt:APT56_17645, psuu:Psuf_027300, adt:APT56_07785, adt:APT56_04790, axn:AX27061_4355, adt:APT56_02340, adt:APT56_11085, adt:APT56_25935, adt:APT56_02135, serm:CLM71_14985, axo:NH44784_053271, mesp:C1M53_19125, adt:APT56_20100, lyg:C1N55_15560, dex:HWD60_13890, mcht:MCHIJ_42380, adt:APT56_21315, adt:APT56_02310, adt:APT56_04710, fsy:FsymDg_2907, adt:APT56_07790, cpra:CPter91_2368, das:Daes_2439, tra:Trad_1894, dov:DSCO28_35770, adt:APT56_07795, dba:Dbac_1405, dalk:DSCA_28400, dwd:DSCW_47150, adt:APT56_26910, hmi:soil367_10315, nev:NTE_00442, scu:SCE1572_28500, tmz:Tmz1t_0198, aza:AZKH_2905, adt:APT56_04230, adt:APT56_07770, axo:NH44784_003271, adt:APT56_07755, adt:APT56_07775, axo:NH44784_003281, maur:BOH66_14705, adt:APT56_17610, axo:NH44784_056361, adt:APT56_20030, adt:APT56_16490, adt:APT56_16795, adt:APT56_21530, lxl:KDY119_03100, adt:APT56_09010, vei:Veis_0353, lagg:B0E33_10030, mvq:MYVA_1393, adt:APT56_13975, rub:GBA63_09830, acip:CBP36_20885, cwo:Cwoe_3051, sld:T261_05920, adt:APT56_09275, adt:APT56_04615, cgd:CR3_4109, adt:APT56_24535, adt:APT56_27280, asw:CVS48_26020

Subsystem: Phenylalanine metabolism